# Protein homeostasis > proteolysis > serine-type peptidase activities > S8-class protease (subtilisin) families > protease (SBT4)

Organism: Helianthus annuus
Source: MapMan bin assignment (PLAZA 5.0)

Genes assigned to this bin (6):
HanXRQChr03g0093621 HanXRQChr07g0201581 HanXRQChr12g0379271 HanXRQChr14g0458411 HanXRQChr14g0458421 HanXRQChr15g0488981

Identifier: 19.4.2.1.4
Parent bin: Protein homeostasis > proteolysis > serine-type peptidase activities > S8-class protease (subtilisin) families
